Organism: Streptomyces scabiei 87.22. Proteins placed by automatic annotation (unreviewed entries).

Other members. Genes: pup (SCAB_73461, C9Z4C9)

Pathway: proteasomal Pup-dependent pathway (protein degradation) in Streptomyces scabiei 87.22.
